Biotin metabolism in Achromobacter xylosoxidans ERR2221245
Subsystem of AGORA2 Achromobacter xylosoxidans ERR2221245, a genome-scale metabolic model of Achromobacter xylosoxidans ERR2221245, version 2.01. It holds 7 reactions and 12 genes.

reaction | equation | compartment | EC | gene rule | PMID
AOXSr: 8-amino-7-oxononanoate synthase | L-alanine + H+ + Pimeloyl-CoA <=> 8-Amino-7-oxononanoate + CO2 + CoA | cytosol | 2.3.1.47 | ERR2221245.contigs.RAST.CDS.218 | -
AMAOTr: adenosylmethionine-8-amino-7-oxononanoate transaminase | 8-Amino-7-oxononanoate + S-Adenosyl-L-methionine <=> S-Adenosyl-4-methylthio-2-oxobutanoate + 7,8-Diaminononanoate | cytosol | 2.6.1.62 | ERR2221245.contigs.RAST.CDS.1885 or ERR2221245.contigs.RAST.CDS.2635 or ERR2221245.contigs.RAST.CDS.217 | -
DBTS: dethiobiotin synthase | ATP + CO2 + 7,8-Diaminononanoate => ADP + Dethiobiotin + 3 H+ + phosphate | cytosol | 6.3.3.3 | ERR2221245.contigs.RAST.CDS.221 or ERR2221245.contigs.RAST.CDS.220 | -
BTS4: Biotin synthase | S-Adenosyl-L-methionine + Dethiobiotin + Sulfur => Biotin + 5-Deoxyadenosine + H+ + L-methionine | cytosol | 2.8.1.6 | ERR2221245.contigs.RAST.CDS.211 | -
BSORx: Biotin sulfoxide reductase | d-biotin d-sulfoxide + H+ + NADH => Biotin + H2O + NAD+ | cytosol | 1.-.-.- | ERR2221245.contigs.RAST.CDS.3401 or ERR2221245.contigs.RAST.CDS.2809 | -
BSORy: Biotin sulfoxide reductase | d-biotin d-sulfoxide + H+ + NADPH => Biotin + H2O + NADP+ | cytosol | 1.-.-.- | ERR2221245.contigs.RAST.CDS.3401 or ERR2221245.contigs.RAST.CDS.2809 | -
BTNCLi: biotin-carboxyl-carrier-protein:carbon-dioxide ligase (ADP-forming) | Holocarboxylase (biotin covalent bound to Lys residue of apoC) + ATP + Bicarbonate => ADP + Carboxybiotin-carboxyl-carrier protein + H+ + phosphate | cytosol | - | unknown gene and ERR2221245.contigs.RAST.CDS.895 and (ERR2221245.contigs.RAST.CDS.894 or ERR2221245.contigs.RAST.CDS.1475) and unknown gene | -